EMBL GEMs Rhodopirellula sallentina SM41: Transport, Outer Membrane Porin
Organism: Rhodopirellula sallentina SM41
27 reactions and 1 gene.
The model file names no subsystems; reactions are grouped by the subsystem or pathway that their identifiers have in BiGG, VMH, KEGG or MetaCyc, so a group may be only a fragment of its pathway.

reaction | equation | compartment | EC | gene rule | PMID
3PEPTtex: LalaDgluMdap (tripeptide) transport via diffusion (extracellular to periplasm) | L-alanine-D-glutamate-meso-2,6-diaminoheptanedioate [extracellular space] <-> L-alanine-D-glutamate-meso-2,6-diaminoheptanedioate [periplasm] | several | - | - | -
4PEPTtex: LalaDgluMdapDala (pentapeptide) transport via diffusion (extracellular to periplasm) | L-alanine-D-glutamate-meso-2,6-diaminoheptanedioate-D-alanine [extracellular space] <-> L-alanine-D-glutamate-meso-2,6-diaminoheptanedioate-D-alanine [periplasm] | several | - | - | -
CD2tex: Cadmium (Cd+2) transport via diffusion (extracellular to periplasm) | Cadmium [extracellular space] <-> Cadmium [periplasm] | several | - | - | -
CHLtex: Choline transport via diffusion (extracellular to periplasm) | Choline [extracellular space] <-> Choline [periplasm] | several | - | - | -
COBALT2tex: Cobalt (Co+2) transport via diffusion (extracellular to periplasm) | Co2+ [extracellular space] <-> Co2+ [periplasm] | several | - | - | -
CU2tex: Copper (Cu+2) transport via diffusion (extracellular to periplasm) | Cu2+ [extracellular space] <-> Cu2+ [periplasm] | several | - | - | -
DARBtex: D-arabinose transport via diffusion (extracellular to periplasm) | D Arabinose [extracellular space] <-> D Arabinose [periplasm] | several | - | WP_008684629.1 | -
FUCtex: L-fucose transport via diffusion (extracellular to periplasm) | L-Fucose [extracellular space] <-> L-Fucose [periplasm] | several | - | - | -
G1Ptex: D-glucose 1-phosphate transport via diffusion | D-Glucose 1-phosphate [extracellular space] <-> D-Glucose 1-phosphate [periplasm] | several | - | - | -
G3PCtex: Glycero-3-phosphocholine transport via diffusion (extracellular to periplasm) | Sn-Glycero-3-phosphocholine [extracellular space] <-> Sn-Glycero-3-phosphocholine [periplasm] | several | - | - | -
G3PItex: Glycero-3-phospho-1-inositol transport via diffusion (extracellular to periplasm) | Sn-Glycero-3-phospho-1-inositol [extracellular space] <-> Sn-Glycero-3-phospho-1-inositol [periplasm] | several | - | - | -
G3PStex: Glycerophosphserine transport via diffusion (extracellular to periplasm) | Glycerophosphoserine [extracellular space] <-> Glycerophosphoserine [periplasm] | several | - | - | -
GAL1Ptex: D-galactose 1-phosphate transport via diffusion (extracellular to periplasm) | Alpha-D-Galactose 1-phosphate [extracellular space] <-> Alpha-D-Galactose 1-phosphate [periplasm] | several | - | - | -
GLYC3Ptex: Glycerol-3-phosphate transport via diffusion (extracellular to periplasm) | Glycerol 3-phosphate [extracellular space] <-> Glycerol 3-phosphate [periplasm] | several | - | - | -
H2Otex: H2O transport via diffusion (extracellular to periplasm) | H2O [extracellular space] <-> H2O [periplasm] | several | - | none (spontaneous) | -
H2Stex: H2s transport via diffusion (extracellular to periplasm) | Hydrogen sulfide [extracellular space] <-> Hydrogen sulfide [periplasm] | several | - | - | -
LYXtex: L-Lyxose transport via diffusion (extracellular to periplasm) | L-Lyxose [extracellular space] <-> L-Lyxose [periplasm] | several | - | - | -
MEOHtex: Methanol transport via diffusion (extracellular to periplasm) | Methanol [extracellular space] <-> Methanol [periplasm] | several | - | - | -
NH4tex: Ammonia transport via diffusion (extracellular to periplasm) | Ammonium [extracellular space] <-> Ammonium [periplasm] | several | - | none (spontaneous) | -
NO3tex: Nitrate transport via diffusion (extracellular to periplasm) | Nitrate [extracellular space] <-> Nitrate [periplasm] | several | - | - | -
PROtex: L-proline transport via diffusion (extracellular to periplasm) | L-Proline [extracellular space] <-> L-Proline [periplasm] | several | - | - | -
RIBtex: Ribose transport via diffusion (extracellular to periplasm) | D-Ribose [extracellular space] <-> D-Ribose [periplasm] | several | - | - | -
RMNtex: L-rhamnose transport via diffusion (extracellular to periplasm) | L-Rhamnose [extracellular space] <-> L-Rhamnose [periplasm] | several | - | - | -
SERtex: L-serine transport via diffusion (extracellular to periplasm) | L-Serine [extracellular space] <-> L-Serine [periplasm] | several | - | - | -
TAURtex: Taurine transport via diffusion (extracellular to periplasm) | Taurine [extracellular space] <-> Taurine [periplasm] | several | - | - | -
TETtex: Tetrathionate transport via diffusion extracellular to periplasm | Tetrathionate [extracellular space] <-> Tetrathionate [periplasm] | several | - | - | -
Zn2tex: Zinc (Zn+2) transport via diffusion (extracellular to periplasm) | Zinc [extracellular space] <-> Zinc [periplasm] | several | - | - | -